Cellular respiration > oxidative phosphorylation > NADH dehydrogenase complex > module Q (electron output) > component NQO5/ND9
Arabidopsis thaliana, MapMan bin assignment (MapMan store resource 532)

Identifier: 2.4.1.2.2
Parent bin: Cellular respiration > oxidative phosphorylation > NADH dehydrogenase complex > module Q (electron output)

Genes assigned to this bin (1):
- ATMG00070
